Organism: Bifidobacterium actinocoloniiforme DSM 22766. Proteins placed by automatic annotation (unreviewed entries).

Sub-pathway: carbamoyl phosphate from bicarbonate
Step 1 of 1: carbamoyl-phosphate synthase (glutamine-hydrolyzing) (EC 6.3.5.5). Genes: carA (BACT_0991, A0A086Z189)
  hydrogencarbonate + L-glutamine + 2 ATP + H2O = carbamoyl phosphate + L-glutamate + 2 ADP + phosphate + 2 H(+) [RHEA:18633]
  L-glutamine + H2O = L-glutamate + NH4(+) [RHEA:15889]
Step 1 of 1: carbamoyl-phosphate synthase (glutamine-hydrolyzing) (EC 6.3.5.5); carbamoyl-phosphate synthase (ammonia) (EC 6.3.4.16). Genes: carB (BACT_0990, A0A086Z188)
  hydrogencarbonate + L-glutamine + 2 ATP + H2O = carbamoyl phosphate + L-glutamate + 2 ADP + phosphate + 2 H(+) [RHEA:18633]
  hydrogencarbonate + NH4(+) + 2 ATP = carbamoyl phosphate + 2 ADP + phosphate + 2 H(+) [RHEA:18029]

Sub-pathway: L-arginine from L-ornithine and carbamoyl phosphate
Step 2 of 3: argininosuccinate synthase (EC 6.3.4.5). Genes: argG (BACT_0376, A0A086YZH6)
  L-citrulline + L-aspartate + ATP = 2-(N(omega)-L-arginino)succinate + AMP + diphosphate + H(+) [RHEA:10932]
Step 3 of 3: argininosuccinate lyase (EC 4.3.2.1). Genes: argH (BACT_0375, A0A086YZH5)
  2-(N(omega)-L-arginino)succinate = fumarate + L-arginine [RHEA:24020]

Not placed at a step:
Other members. Genes: argR (BACT_0927, A0A086Z125)

Pathway: L-arginine biosynthesis (amino-acid biosynthesis) in Bifidobacterium actinocoloniiforme DSM 22766.
